AGORA2 Proteus mirabilis AOUC 001: Transport, periplasmatic (part 2 of 2)
Organism: Proteus mirabilis AOUC 001
294 reactions.
Reactions are grouped by the subsystem they have in other AGORA2 strains.

146. Transport of Glycylleucine by the Apical Pept1 Amino Acid Transporters, periplasmatic
   Glycylleucine [periplasm] + proton [periplasm] → Glycylleucine [cytoplasm] + proton [cytoplasm]

147. Glycyl-L-methionine diffusion extracellular to periplasm
   Glycyl-L-methionine [extracellular] ⇌ Glycyl-L-methionine [periplasm]

148. Glycyl-L-methionine transport via ABC system, periplasmatic
   ATP [cytoplasm] + Glycyl-L-methionine [periplasm] + Water [cytoplasm] → ADP [cytoplasm] + Glycyl-L-methionine [cytoplasm] + proton [cytoplasm] + hydrogenphosphate [cytoplasm]

149. Glycylphenylalanine diffusion extracellular to periplasm
   Glycylphenylalanine [extracellular] ⇌ Glycylphenylalanine [periplasm]

150. Glycyl-L-phenylalanine transport via ABC system, periplasmatic
   ATP [cytoplasm] + Glycylphenylalanine [periplasm] + Water [cytoplasm] → ADP [cytoplasm] + Glycylphenylalanine [cytoplasm] + proton [cytoplasm] + hydrogenphosphate [cytoplasm]

151. Glycylproline diffusion extracellular to periplasm
   Glycylproline [extracellular] ⇌ Glycylproline [periplasm]

152. Glycyl-L-proline transport via ABC system, periplasmatic
   ATP [cytoplasm] + Glycylproline [periplasm] + Water [cytoplasm] → ADP [cytoplasm] + Glycylproline [cytoplasm] + proton [cytoplasm] + hydrogenphosphate [cytoplasm]

153. Glycyl-L-tyrosine diffusion extracellular to periplasm
   Glycyl-L-tyrosine [extracellular] ⇌ Glycyl-L-tyrosine [periplasm]

154. Glycyl-L-tyrosine transport via ABC system, periplasmatic
   ATP [cytoplasm] + Glycyl-L-tyrosine [periplasm] + Water [cytoplasm] → ADP [cytoplasm] + Glycyl-L-tyrosine [cytoplasm] + proton [cytoplasm] + hydrogenphosphate [cytoplasm]

155. Glycine diffusion extracellular to periplasm
   Glycine [extracellular] ⇌ Glycine [periplasm]

156. Glycine Reversible Transport via Proton Symport, periplasmatic
   Glycine [periplasm] + proton [periplasm] ⇌ Glycine [cytoplasm] + proton [cytoplasm]

157. Guanosine diffusion extracellular to periplasm
   Guanosine [extracellular] ⇌ Guanosine [periplasm]

158. Guanosine Transport in via Proton Symport Reversible, periplasmatic
   Guanosine [periplasm] + proton [periplasm] ⇌ Guanosine [cytoplasm] + proton [cytoplasm]

159. Water diffusion extracellular to periplasm
   Water [extracellular] ⇌ Water [periplasm]

160. H2O Transport via Diffusion, periplasmatic
   Water [periplasm] ⇌ Water [cytoplasm]

161. Hexadecanoate (n-C16:0) diffusion extracellular to periplasm
   Hexadecanoate (n-C16:0) [extracellular] ⇌ Hexadecanoate (n-C16:0) [periplasm]

162. Hexadecanoate transport via proton symport, periplasmatic
   proton [periplasm] + Hexadecanoate (n-C16:0) [periplasm] → proton [cytoplasm] + Hexadecanoate (n-C16:0) [cytoplasm]

163. Mercury (Hg+2) ABC transporter, periplasmatic
   ATP [cytoplasm] + Water [cytoplasm] + Hg2+ [cytoplasm] → ADP [cytoplasm] + proton [cytoplasm] + Hg2+ [periplasm] + hydrogenphosphate [cytoplasm]

164. Hg2+ diffusion extracellular to periplasm
   Hg2+ [extracellular] ⇌ Hg2+ [periplasm]

165. Hypoxanthine diffusion extracellular to periplasm
   Hypoxanthine [extracellular] ⇌ Hypoxanthine [periplasm]

166. Hypoxanthine transport irreversible, periplasmatic
   Hypoxanthine [periplasm] → Hypoxanthine [cytoplasm]

167. proton diffusion extracellular to periplasm
   proton [extracellular] ⇌ proton [periplasm]

168. L-isoleucine diffusion extracellular to periplasm
   L-isoleucine [extracellular] ⇌ L-isoleucine [periplasm]

169. L-isoleucine reversible transport via proton symport, periplasmatic
   proton [periplasm] + L-isoleucine [periplasm] ⇌ proton [cytoplasm] + L-isoleucine [cytoplasm]

170. Inosine diffusion extracellular to periplasm
   Inosine [extracellular] ⇌ Inosine [periplasm]

171. Inosine Transport in via Proton Symport, Reversible, periplasmatic
   proton [periplasm] + Inosine [periplasm] ⇌ proton [cytoplasm] + Inosine [cytoplasm]

172. D-lactate diffusion extracellular to periplasm
   D-lactate [extracellular] ⇌ D-lactate [periplasm]

173. D-Lactate Transport via Proton Symport, periplasmatic
   proton [periplasm] + D-lactate [periplasm] ⇌ proton [cytoplasm] + D-lactate [cytoplasm]

174. L-lactate diffusion extracellular to periplasm
   L-lactate [extracellular] ⇌ L-lactate [periplasm]

175. L-Lactate Reversible Transport via Proton Symport, periplasmatic
   proton [periplasm] + L-lactate [periplasm] ⇌ proton [cytoplasm] + L-lactate [cytoplasm]

176. L-leucine diffusion extracellular to periplasm
   L-leucine [extracellular] ⇌ L-leucine [periplasm]

177. L-leucine reversible transport via proton symport, periplasmatic
   proton [periplasm] + L-leucine [periplasm] ⇌ proton [cytoplasm] + L-leucine [cytoplasm]

178. L-lysine diffusion extracellular to periplasm
   L-lysine [extracellular] ⇌ L-lysine [periplasm]

179. L-lysine reversible transport via proton symport, periplasmatic
   proton [periplasm] + L-lysine [periplasm] ⇌ proton [cytoplasm] + L-lysine [cytoplasm]

180. L-lysine transport out via proton antiport (cytoplasm to extracellular), periplasmatic
   proton [periplasm] + L-lysine [cytoplasm] → proton [cytoplasm] + L-lysine [periplasm]

181. Maltose diffusion extracellular to periplasm
   Maltose [extracellular] ⇌ Maltose [periplasm]

182. maltose transport via PEP:Pyr PTS, periplasmatic
   Maltose [periplasm] + Phosphoenolpyruvate [cytoplasm] → Maltose 6-phosphate [cytoplasm] + Pyruvate [cytoplasm]

183. (S)-malate(2-) diffusion extracellular to periplasm
   L-malate [extracellular] ⇌ L-malate [periplasm]

184. na1[c]/malate symporter, periplasmatic
   L-malate [periplasm] + Sodium [periplasm] ⇌ L-malate [cytoplasm] + Sodium [cytoplasm]

185. L-malate reversible transport via proton symport, periplasmatic
   proton [periplasm] + L-malate [periplasm] ⇌ proton [cytoplasm] + L-malate [cytoplasm]

186. D-Mannose diffusion extracellular to periplasm
   D-Mannose [extracellular] ⇌ D-Mannose [periplasm]

187. D-mannose transport via PEP:Pyr PTS, periplasmatic
   D-Mannose [periplasm] + Phosphoenolpyruvate [cytoplasm] → D-Mannose 6-phosphate [cytoplasm] + Pyruvate [cytoplasm]

188. L-methionyl-L-alanine diffusion extracellular to periplasm
   L-methionyl-L-alanine [extracellular] ⇌ L-methionyl-L-alanine [periplasm]

189. L-methionyl-L-alanine transport via ABC system, periplasmatic
   ATP [cytoplasm] + Water [cytoplasm] + L-methionyl-L-alanine [periplasm] → ADP [cytoplasm] + proton [cytoplasm] + L-methionyl-L-alanine [cytoplasm] + hydrogenphosphate [cytoplasm]

190. L-methionine-R-sulfoxide diffusion extracellular to periplasm
   L-methionine-R-sulfoxide [extracellular] ⇌ L-methionine-R-sulfoxide [periplasm]

191. L-methionine R-oxide transport via ABC system, periplasmatic
   ATP [cytoplasm] + Water [cytoplasm] + L-methionine-R-sulfoxide [periplasm] → ADP [cytoplasm] + proton [cytoplasm] + L-methionine-R-sulfoxide [cytoplasm] + hydrogenphosphate [cytoplasm]

192. L-Methionine Sulfoxide diffusion extracellular to periplasm
   L-Methionine Sulfoxide [extracellular] ⇌ L-Methionine Sulfoxide [periplasm]

193. L-methionine S-oxide transport via ABC system, periplasmatic
   ATP [cytoplasm] + Water [cytoplasm] + L-Methionine Sulfoxide [periplasm] → ADP [cytoplasm] + proton [cytoplasm] + L-Methionine Sulfoxide [cytoplasm] + hydrogenphosphate [cytoplasm]

194. D-Methionine diffusion extracellular to periplasm
   D-Methionine [extracellular] ⇌ D-Methionine [periplasm]

195. D-methionine transport via ABC system, periplasmatic
   ATP [cytoplasm] + Water [cytoplasm] + D-Methionine [periplasm] → ADP [cytoplasm] + proton [cytoplasm] + D-Methionine [cytoplasm] + hydrogenphosphate [cytoplasm]

196. L-methionine diffusion extracellular to periplasm
   L-methionine [extracellular] ⇌ L-methionine [periplasm]

197. L-methionine transport via ABC system, periplasmatic
   ATP [cytoplasm] + Water [cytoplasm] + L-methionine [periplasm] → ADP [cytoplasm] + proton [cytoplasm] + L-methionine [cytoplasm] + hydrogenphosphate [cytoplasm]

198. magnesium diffusion extracellular to periplasm
   magnesium [extracellular] ⇌ magnesium [periplasm]

199. magnesium transport via ABC system, periplasmatic
   ATP [cytoplasm] + Water [cytoplasm] + magnesium [periplasm] → ADP [cytoplasm] + proton [cytoplasm] + magnesium [cytoplasm] + hydrogenphosphate [cytoplasm]

200. magnesium transport in/out via permease (no H+), periplasmatic
   magnesium [cytoplasm] ⇌ magnesium [periplasm]

201. Mn2+ diffusion extracellular to periplasm
   Mn2+ [extracellular] ⇌ Mn2+ [periplasm]

202. manganese transport via ABC system, periplasmatic
   ATP [cytoplasm] + Water [cytoplasm] + Mn2+ [periplasm] → ADP [cytoplasm] + proton [cytoplasm] + Mn2+ [cytoplasm] + hydrogenphosphate [cytoplasm]

203. D-Mannitol diffusion extracellular to periplasm
   D-Mannitol [extracellular] ⇌ D-Mannitol [periplasm]

204. mannitol transport via PEP:Pyr PTS, periplasmatic
   D-Mannitol [periplasm] + Phosphoenolpyruvate [cytoplasm] → D-Mannitol 1-phosphate [cytoplasm] + Pyruvate [cytoplasm]

205. Sodium diffusion extracellular to periplasm
   Sodium [extracellular] ⇌ Sodium [periplasm]

206. sodium transport out via proton antiport, periplasmatic
   proton [periplasm] + Sodium [cytoplasm] → proton [cytoplasm] + Sodium [periplasm]

207. Transport of Ammonium ion, periplasmatic
   Ammonium [periplasm] ⇌ Ammonium [cytoplasm]

208. Ammonium diffusion extracellular to periplasm
   Ammonium [extracellular] ⇌ Ammonium [periplasm]

209. NMN diffusion extracellular to periplasm
   NMN [extracellular] ⇌ NMN [periplasm]

210. NMN permease, periplasmatic
   NMN [periplasm] → NMN [cytoplasm]

211. Nitrite diffusion extracellular to periplasm
   Nitrite [extracellular] ⇌ Nitrite [periplasm]

212. nitrite transport in via proton symport, reversible, periplasmatic
   proton [periplasm] + Nitrite [periplasm] ⇌ proton [cytoplasm] + Nitrite [cytoplasm]

213. Nitrate diffusion extracellular to periplasm
   Nitrate [extracellular] ⇌ Nitrate [periplasm]

214. nitrate transport in via proton symport, periplasmatic
   proton [periplasm] + Nitrate [periplasm] → proton [cytoplasm] + Nitrate [cytoplasm]

215. O2 transport in via diffusion, periplasmatic
   O2 [periplasm] → O2 [cytoplasm]

216. O2 diffusion extracellular to periplasm
   O2 [extracellular] ⇌ O2 [periplasm]

217. octadecanoate (n-C18:0) diffusion extracellular to periplasm
   octadecanoate (n-C18:0) [extracellular] ⇌ octadecanoate (n-C18:0) [periplasm]

218. Octadecanoate transport via proton symport, periplasmatic
   proton [periplasm] + octadecanoate (n-C18:0) [periplasm] → proton [cytoplasm] + octadecanoate (n-C18:0) [cytoplasm]

219. Oxalate secretion by diffusion, periplasmatic
   oxalate(2-) [cytoplasm] → oxalate(2-) [periplasm]

220. oxalate(2-) diffusion extracellular to periplasm
   oxalate(2-) [extracellular] ⇌ oxalate(2-) [periplasm]

221. Lead diffusion extracellular to periplasm
   Lead [extracellular] ⇌ Lead [periplasm]

222. Lead (Pb+2) ABC transporter, periplasmatic
   ATP [cytoplasm] + Water [cytoplasm] + Lead [cytoplasm] → ADP [cytoplasm] + proton [cytoplasm] + Lead [periplasm] + hydrogenphosphate [cytoplasm]

223. Protoheme diffusion extracellular to periplasm
   Protoheme [extracellular] ⇌ Protoheme [periplasm]

224. Heme transport via ABC system, periplasmatic
   ATP [cytoplasm] + Water [cytoplasm] + Protoheme [periplasm] → ADP [cytoplasm] + proton [cytoplasm] + Protoheme [cytoplasm] + hydrogenphosphate [cytoplasm]

225. L-phenylalanine diffusion extracellular to periplasm
   L-phenylalanine [extracellular] ⇌ L-phenylalanine [periplasm]

226. L-phenylalanine reversible transport via proton symport, periplasmatic
   proton [periplasm] + L-phenylalanine [periplasm] ⇌ proton [cytoplasm] + L-phenylalanine [cytoplasm]

227. phosphate transport via ABC system, periplasmatic
   ATP [cytoplasm] + Water [cytoplasm] + hydrogenphosphate [periplasm] → ADP [cytoplasm] + proton [cytoplasm] + 2 hydrogenphosphate [cytoplasm]

228. PIt6b irreversible, periplasmatic
   proton [periplasm] + hydrogenphosphate [periplasm] → proton [cytoplasm] + hydrogenphosphate [cytoplasm]

229. PIt7ir, periplasmatic
   3 Sodium [periplasm] + hydrogenphosphate [periplasm] → 3 Sodium [cytoplasm] + hydrogenphosphate [cytoplasm]

230. hydrogenphosphate diffusion extracellular to periplasm
   hydrogenphosphate [extracellular] ⇌ hydrogenphosphate [periplasm]

231. (R)-Pantothenate diffusion extracellular to periplasm
   (R)-Pantothenate [extracellular] ⇌ (R)-Pantothenate [periplasm]

232. Pantothenate sodium symporter, periplasmatic
   Sodium [periplasm] + (R)-Pantothenate [periplasm] → Sodium [cytoplasm] + (R)-Pantothenate [cytoplasm]

233. Diphosphate export via proton symport, periplasmatic
   proton [cytoplasm] + Diphosphate [cytoplasm] → proton [periplasm] + Diphosphate [periplasm]

234. Diphosphate diffusion extracellular to periplasm
   Diphosphate [extracellular] ⇌ Diphosphate [periplasm]

235. Phenylpropanoate diffusion extracellular to periplasm
   Phenylpropanoate [extracellular] ⇌ Phenylpropanoate [periplasm]

236. 3-phenylpropionate transport via proton symport, reversible, periplasmatic
   proton [periplasm] + Phenylpropanoate [periplasm] ⇌ proton [cytoplasm] + Phenylpropanoate [cytoplasm]

237. L-proline diffusion extracellular to periplasm
   L-proline [extracellular] ⇌ L-proline [periplasm]

238. Transport of Proline via Pat4, periplasmatic
   L-proline [periplasm] ⇌ L-proline [cytoplasm]

239. L-proline transport via ABC system, periplasmatic
   ATP [cytoplasm] + Water [cytoplasm] + L-proline [periplasm] → ADP [cytoplasm] + proton [cytoplasm] + hydrogenphosphate [cytoplasm] + L-proline [cytoplasm]

240. L proline transport in via proton symport, periplasmatic
   proton [periplasm] + L-proline [periplasm] → proton [cytoplasm] + L-proline [cytoplasm]

241. Na+/Proline-L Symporter, periplasmatic
   Sodium [periplasm] + L-proline [periplasm] → Sodium [cytoplasm] + L-proline [cytoplasm]

242. Putrescine diffusion extracellular to periplasm
   Putrescine [extracellular] ⇌ Putrescine [periplasm]

243. Putrescine-ABC transport, periplasmatic, EC 3.6.3.31
   ATP [cytoplasm] + Water [cytoplasm] + Putrescine [periplasm] → ADP [cytoplasm] + proton [cytoplasm] + hydrogenphosphate [cytoplasm] + Putrescine [cytoplasm]

244. putrescine transport in via proton symport, periplasmatic
   proton [periplasm] + Putrescine [periplasm] → proton [cytoplasm] + Putrescine [cytoplasm]

245. D-ribose diffusion extracellular to periplasm
   D-ribose [extracellular] ⇌ D-ribose [periplasm]

246. D-ribose transport via ABC system, periplasmatic, EC 3.6.3.17
   ATP [cytoplasm] + Water [cytoplasm] + D-ribose [periplasm] → ADP [cytoplasm] + proton [cytoplasm] + hydrogenphosphate [cytoplasm] + D-ribose [cytoplasm]

247. D-ribose transport out via ABC system, periplasmatic
   ATP [cytoplasm] + Water [cytoplasm] + D-ribose [cytoplasm] → ADP [cytoplasm] + proton [cytoplasm] + hydrogenphosphate [cytoplasm] + D-ribose [periplasm]

248. Salicin diffusion extracellular to periplasm
   Salicin [extracellular] ⇌ Salicin [periplasm]

249. salicin transport via PEP:Pyr PTS, periplasmatic
   Phosphoenolpyruvate [cytoplasm] + Salicin [periplasm] → Pyruvate [cytoplasm] + Salicin 6-phosphate [cytoplasm]

250. D-glucitol diffusion extracellular to periplasm
   D-glucitol [extracellular] ⇌ D-glucitol [periplasm]

251. D sorbitol transport via PEPPyr PTS, periplasmatic
   Phosphoenolpyruvate [cytoplasm] + D-glucitol [periplasm] → Pyruvate [cytoplasm] + D-Sorbitol 6-phosphate [cytoplasm]

252. D-serine diffusion extracellular to periplasm
   D-serine [extracellular] ⇌ D-serine [periplasm]

253. d_Serine transport via proton symport, periplasmatic
   proton [periplasm] + D-serine [periplasm] ⇌ proton [cytoplasm] + D-serine [cytoplasm]

254. L-serine diffusion extracellular to periplasm
   L-serine [extracellular] ⇌ L-serine [periplasm]

255. L-serine reversible transport via proton symport, periplasmatic
   proton [periplasm] + L-serine [periplasm] ⇌ proton [cytoplasm] + L-serine [cytoplasm]

256. Siroheme diffusion extracellular to periplasm
   Siroheme [extracellular] ⇌ Siroheme [periplasm]

257. Siroheme transport via ABC system, periplasmatic
   ATP [cytoplasm] + Water [cytoplasm] + Siroheme [periplasm] → ADP [cytoplasm] + proton [cytoplasm] + hydrogenphosphate [cytoplasm] + Siroheme [cytoplasm]

258. sulfate diffusion extracellular to periplasm
   sulfate [extracellular] ⇌ sulfate [periplasm]

259. sulfate transport via ABC system, periplasmatic, EC 3.6.3.25
   ATP [cytoplasm] + Water [cytoplasm] + sulfate [periplasm] → ADP [cytoplasm] + proton [cytoplasm] + hydrogenphosphate [cytoplasm] + sulfate [cytoplasm]

260. Spermidine diffusion extracellular to periplasm
   Spermidine [extracellular] ⇌ Spermidine [periplasm]

261. spermidine transport via ABC system, periplasmatic, EC 3.6.3.31
   ATP [cytoplasm] + Water [cytoplasm] + Spermidine [periplasm] → ADP [cytoplasm] + proton [cytoplasm] + hydrogenphosphate [cytoplasm] + Spermidine [cytoplasm]

262. Succinate diffusion extracellular to periplasm
   Succinate [extracellular] ⇌ Succinate [periplasm]

263. Succintate transport via proton symport (3 H), periplasmatic
   3 proton [periplasm] + Succinate [periplasm] → 3 proton [cytoplasm] + Succinate [cytoplasm]

264. succinate transport via proton symport, periplasmatic
   proton [periplasm] + Succinate [periplasm] ⇌ proton [cytoplasm] + Succinate [cytoplasm]

265. Sucrose diffusion extracellular to periplasm
   Sucrose [extracellular] ⇌ Sucrose [periplasm]

266. sucrose transport via PEP:Pyr PTS, periplasmatic
   Phosphoenolpyruvate [cytoplasm] + Sucrose [periplasm] → Pyruvate [cytoplasm] + Sucrose 6-phosphate [cytoplasm]

267. Thiamin diffusion extracellular to periplasm
   Thiamin [extracellular] ⇌ Thiamin [periplasm]

268. thiamine transport via ABC system, periplasmatic
   ATP [cytoplasm] + Water [cytoplasm] + Thiamin [periplasm] → ADP [cytoplasm] + proton [cytoplasm] + hydrogenphosphate [cytoplasm] + Thiamin [cytoplasm]

269. Thymidine diffusion extracellular to periplasm
   Thymidine [extracellular] ⇌ Thymidine [periplasm]

270. Thymidine Transport in via Proton Symport Reversible, periplasmatic
   proton [periplasm] + Thymidine [periplasm] ⇌ proton [cytoplasm] + Thymidine [cytoplasm]

271. trimethylamine diffusion extracellular to periplasm
   trimethylamine [extracellular] ⇌ trimethylamine [periplasm]

272. Trimethylamine transport via proton symport, reversible, periplasmatic
   proton [periplasm] + trimethylamine [periplasm] ⇌ proton [cytoplasm] + trimethylamine [cytoplasm]

273. Trehalose diffusion extracellular to periplasm
   Trehalose [extracellular] ⇌ Trehalose [periplasm]

274. trehalose transport via PEP:Pyr PTS, periplasmatic, EC 2.7.1.69
   Phosphoenolpyruvate [cytoplasm] + Trehalose [periplasm] → Pyruvate [cytoplasm] + alpha,alpha-Trehalose 6-phosphate [cytoplasm]

275. L-tryptophan diffusion extracellular to periplasm
   L-tryptophan [extracellular] ⇌ L-tryptophan [periplasm]

276. L-tryptophan reversible transport via proton symport, periplasmatic
   proton [periplasm] + L-tryptophan [periplasm] ⇌ proton [cytoplasm] + L-tryptophan [cytoplasm]

277. thiosulfate(2-) diffusion extracellular to periplasm
   thiosulfate(2-) [extracellular] ⇌ thiosulfate(2-) [periplasm]

278. thiosulfate transport via ABC system, periplasmatic, EC 3.6.3.25
   ATP [cytoplasm] + Water [cytoplasm] + thiosulfate(2-) [periplasm] → ADP [cytoplasm] + proton [cytoplasm] + hydrogenphosphate [cytoplasm] + thiosulfate(2-) [cytoplasm]

279. tetradecanoate (n-C14:0) diffusion extracellular to periplasm
   tetradecanoate (n-C14:0) [extracellular] ⇌ tetradecanoate (n-C14:0) [periplasm]

280. Tetradecanoate transport via proton symport, periplasmatic
   proton [periplasm] + tetradecanoate (n-C14:0) [periplasm] → proton [cytoplasm] + tetradecanoate (n-C14:0) [cytoplasm]

281. L-tyrosine diffusion extracellular to periplasm
   L-tyrosine [extracellular] ⇌ L-tyrosine [periplasm]

282. L-tyrosine reversible transport via proton symport, periplasmatic
   proton [periplasm] + L-tyrosine [periplasm] ⇌ proton [cytoplasm] + L-tyrosine [cytoplasm]

283. uracil diffusion extracellular to periplasm
   uracil [extracellular] ⇌ uracil [periplasm]

284. uracil transport in via proton symport, periplasmatic
   proton [periplasm] + uracil [periplasm] → proton [cytoplasm] + uracil [cytoplasm]

285. Uridine diffusion extracellular to periplasm
   Uridine [extracellular] ⇌ Uridine [periplasm]

286. Uridine Transport in via Proton Symport Reversible, periplasmatic
   proton [periplasm] + Uridine [periplasm] ⇌ proton [cytoplasm] + Uridine [cytoplasm]

287. L-valine diffusion extracellular to periplasm
   L-valine [extracellular] ⇌ L-valine [periplasm]

288. L-valine reversible transport via proton symport, periplasmatic
   proton [periplasm] + L-valine [periplasm] ⇌ proton [cytoplasm] + L-valine [cytoplasm]

289. Xanthine diffusion extracellular to periplasm
   Xanthine [extracellular] ⇌ Xanthine [periplasm]

290. xanthine transport in via proton symport, periplasmatic
   proton [periplasm] + Xanthine [periplasm] → proton [cytoplasm] + Xanthine [cytoplasm]

291. xanthosine diffusion extracellular to periplasm
   xanthosine [extracellular] ⇌ xanthosine [periplasm]

292. Xanthosine transport via proton symport (periplasm), periplasmatic
   proton [periplasm] + xanthosine [periplasm] ⇌ proton [cytoplasm] + xanthosine [cytoplasm]

293. aldehydo-D-xylose diffusion extracellular to periplasm
   aldehydo-D-xylose [extracellular] ⇌ aldehydo-D-xylose [periplasm]

294. D-xylose transport via ABC system, periplasmatic
   ATP [cytoplasm] + Water [cytoplasm] + aldehydo-D-xylose [periplasm] → ADP [cytoplasm] + proton [cytoplasm] + hydrogenphosphate [cytoplasm] + aldehydo-D-xylose [cytoplasm]